Isopentenyl diphosphate biosynthesis via DXP pathway in Streptomyces argyrophylli

Class: Isoprenoid biosynthesis. Proteins placed by automatic annotation (unreviewed entries).

Sub-pathway: isopentenyl diphosphate from 1-deoxy-D-xylulose 5-phosphate
Step 1 of 6: 1-deoxy-D-xylulose-5-phosphate reductoisomerase (EC 1.1.1.267). Genes: dxr (HKX69_09225, A0A6M4PHY0)
  2-C-methyl-D-erythritol 4-phosphate + NADP(+) = 1-deoxy-D-xylulose 5-phosphate + NADPH + H(+) [RHEA:13717]
Step 2 of 6: 2-C-methyl-D-erythritol 4-phosphate cytidylyltransferase (EC 2.7.7.60). Genes: ispD (HKX69_18885, A0A6M4PKD8)
  2-C-methyl-D-erythritol 4-phosphate + CTP + H(+) = 4-CDP-2-C-methyl-D-erythritol + diphosphate [RHEA:13429]
Step 3 of 6: 4-(cytidine 5'-diphospho)-2-C-methyl-D-erythritol kinase (EC 2.7.1.148). Genes: ispE (HKX69_20035, A0A6M4PLT3)
  4-CDP-2-C-methyl-D-erythritol + ATP = 4-CDP-2-C-methyl-D-erythritol 2-phosphate + ADP + H(+) [RHEA:18437]
Step 4 of 6: 2-C-methyl-D-erythritol 2,4-cyclodiphosphate synthase (EC 4.6.1.12). Genes: ispF (HKX69_18890, A0A6M4PMR6)
  4-CDP-2-C-methyl-D-erythritol 2-phosphate = 2-C-methyl-D-erythritol 2,4-cyclic diphosphate + CMP [RHEA:23864]
Step 5 of 6: (E)-4-hydroxy-3-methylbut-2-enyl-diphosphate synthase (flavodoxin) (EC 1.17.7.3). Genes: ispG (HKX69_04500, A0A6M4PF56), ispG (HKX69_09215, A0A6M4PFH2)
  (2E)-4-hydroxy-3-methylbut-2-enyl diphosphate + oxidized [flavodoxin] + H2O + 2 H(+) = 2-C-methyl-D-erythritol 2,4-cyclic diphosphate + reduced [flavodoxin] [RHEA:43604]
Step 6 of 6: 4-hydroxy-3-methylbut-2-enyl diphosphate reductase (EC 1.17.7.4). Genes: ispH (HKX69_12290, A0A6M4PJE6)
  isopentenyl diphosphate + 2 oxidized [2Fe-2S]-[ferredoxin] + H2O = (2E)-4-hydroxy-3-methylbut-2-enyl diphosphate + 2 reduced [2Fe-2S]-[ferredoxin] + 2 H(+) [RHEA:24488]
  dimethylallyl diphosphate + 2 oxidized [2Fe-2S]-[ferredoxin] + H2O = (2E)-4-hydroxy-3-methylbut-2-enyl diphosphate + 2 reduced [2Fe-2S]-[ferredoxin] + 2 H(+) [RHEA:24825]
